Protein lipoylation via endogenous pathway in Actinotalea ferrariae CF5-4

Class: Protein modification. Proteins placed by automatic annotation (unreviewed entries).

Sub-pathway: protein N(6)-(lipoyl)lysine from octanoyl-[acyl-carrier-protein]
Step 1 of 2: lipoyl(octanoyl) transferase (EC 2.3.1.181). Genes: lipB (N866_02340, A0A021VPS7)
  octanoyl-[ACP] + L-lysyl-[protein] = N(6)-octanoyl-L-lysyl-[protein] + holo-[ACP] + H(+) [RHEA:17665]
